Organism: Homo sapiens

Predicted complexes listed under this subunit:
- ARHGEF35, [this subunit] [hu.MAP2, hu.MAP3]
- ARHGEF35, ALAD, [this subunit], CNN2 [hu.MAP2]

Subunit: ARHGEF5